Organism: Nanohaloarchaea archaeon SG9, genome GCA_001761425.1 (Euryarchaeota); 4 of 9 orthologous groups of one pathway present.

- SecY, Preprotein translocase subunit SecY (COG0201): AQV86_00285 (AOV94348.1, 469 aa)
- Srp, Signal recognition particle GTPase Srp/Ffh (COG0541): AQV86_04175 (AOV95092.1, 432 aa)
- FtsY, Signal recognition particle GTPase FtsY (COG0552): AQV86_04205 (AOV95098.1, 255 aa)
- Oxa1, Archaeal membrane insertase Oxa1/YidC (COG1422): AQV86_00280 (AOV94347.1, 241 aa)
Not found in this genome: SecA (COG0653), SecB (COG1952), SecE (COG0690), SecG (COG1314), YidC (COG0706)

Pathway or system: Sec pathway.
